Histidine biosynthesis in Nanohaloarchaea archaeon SG9

Genome GCA_001761425.1 (Euryarchaeota); 2 of 11 orthologous groups present.

- PrsA, Phosphoribosylpyrophosphate synthetase (COG0462; EC 2.7.6.1): AQV86_04500 (AOV95154.1, 208 aa)
  D-ribose 5-phosphate + ATP = 5-phospho-alpha-D-ribose 1-diphosphate + AMP + H(+)
- HIS2, Histidinol phosphatase, PHP family (COG1387; EC 3.1.3.15): AQV86_03890 (AOV95039.1, 260 aa)
  L-histidinol phosphate + H2O = L-histidinol + phosphate
Not found in this genome: HisG (COG0040), HisI2 (COG0140), HisI1 (COG0139), HisA (COG0106), HisF (COG0107), HisH (COG0118), HisB2 (COG0131), HisB1/GmhB (COG0241), HisD (COG0141)
